Pathway: Arginine biosynthesis - Gimesia fumaroli
KEGG pathway gfm00220
Organism: Gimesia fumaroli (Prokaryotes > Bacteria > Planctomycetota > Gimesia)
The steps and any description are KEGG's general ones. This genome's genes are matched to them by orthology.
Class: Metabolism > Amino acid metabolism

Ornithine biosynthesis, glutamate => ornithine (module M00028, complete in this genome)
Step 1: L-Glutamate => N-Acetyl-L-glutamate. Acetyl-CoA + L-Glutamate <=> CoA + N-Acetyl-L-glutamate (R00259, EC 2.3.1.1). Catalysed by amino-acid N-acetyltransferase: argA (Enr17x_48720); glutamate N-acetyltransferase / amino-acid N-acetyltransferase: argJ (Enr17x_13980).
Step 2: N-Acetyl-L-glutamate => N-Acetyl-L-glutamate 5-phosphate. ATP + N-Acetyl-L-glutamate <=> ADP + N-Acetyl-L-glutamate 5-phosphate (R02649, EC 2.7.2.8). Catalysed by acetylglutamate kinase: argB (Enr17x_39560).
Step 3: N-Acetyl-L-glutamate 5-phosphate => N-Acetyl-L-glutamate 5-semialdehyde. N-Acetyl-L-glutamate 5-semialdehyde + Orthophosphate + NADP+ <=> N-Acetyl-L-glutamate 5-phosphate + NADPH + H+ (R03443, EC 1.2.1.38). Catalysed by N-acetyl-gamma-glutamyl-phosphate reductase: argC (Enr17x_13970).
Step 4: N-Acetyl-L-glutamate 5-semialdehyde => N-Acetylornithine. N-Acetylornithine + 2-Oxoglutarate <=> N-Acetyl-L-glutamate 5-semialdehyde + L-Glutamate (R02283, EC 2.6.1.11). Catalysed by acetylornithine/N-succinyldiaminopimelate aminotransferase: davT (Enr17x_11490), argD (Enr17x_44990).
Step 5: N-Acetylornithine => L-Ornithine. N-Acetylornithine + H2O <=> Acetate + L-Ornithine (R00669, EC 3.5.1.16). Catalysed by acetylornithine deacetylase: argE_1 (Enr17x_26700), argE_2 (Enr17x_45520). Alternatively: N-Acetylornithine + L-Glutamate <=> L-Ornithine + N-Acetyl-L-glutamate (R02282, EC 2.3.1.35). Catalysed by glutamate N-acetyltransferase / amino-acid N-acetyltransferase: argJ.

Ornithine-ammonia cycle (module M00978, complete in this genome)
Step 1: Ammonia => L-Glutamine. ATP + L-Glutamate + Ammonia <=> ADP + Orthophosphate + L-Glutamine (R00253, EC 6.3.1.2). Catalysed by glutamine synthetase: glnA_3 (Enr17x_41420), glnA_4 (Enr17x_48990), glnA_1 (Enr17x_07110), glnA_2 (Enr17x_08740).
Step 2: L-Glutamine => Carbamoyl phosphate. 2 ATP + L-Glutamine + HCO3- + H2O <=> 2 ADP + Orthophosphate + L-Glutamate + Carbamoyl phosphate (R00575, EC 6.3.5.5). Catalysed by carbamoyl-phosphate synthase large subunit: carB_2 (Enr17x_57470); carbamoyl-phosphate synthase small subunit: carA (Enr17x_14240).
Step 3: Carbamoyl phosphate => L-Citrulline. Carbamoyl phosphate + L-Ornithine <=> Orthophosphate + L-Citrulline (R01398, EC 2.1.3.3). Catalysed by ornithine carbamoyltransferase: argF (Enr17x_44980).
Step 4: L-Citrulline => N-(L-Arginino)succinate. ATP + L-Citrulline + L-Aspartate <=> AMP + Diphosphate + N-(L-Arginino)succinate (R01954, EC 6.3.4.5). Catalysed by argininosuccinate synthase: argG (Enr17x_05860).
Step 5: N-(L-Arginino)succinate => L-Arginine. N-(L-Arginino)succinate <=> Fumarate + L-Arginine (R01086, EC 4.3.2.1). Catalysed by argininosuccinate lyase: Enr17x_36670.
Step 6: L-Arginine => CO2 + Ammonia. L-Arginine + 2 H2O <=> L-Ornithine + CO2 + 2 Ammonia (R13308, EC 3.5.3.27). Catalysed by arginine dihydrolase: Enr17x_47060.

Further reactions
- N-Acetyl-L-citrulline => L-Citrulline. N-Acetyl-L-citrulline + H2O <=> Acetate + L-Citrulline (R09107, EC 3.5.1.16). Catalysed by acetylornithine deacetylase: argE_1, argE_2.
- L-Glutamate <=> Ammonia. L-Glutamate + NAD+ + H2O <=> 2-Oxoglutarate + Ammonia + NADH + H+ (R00243, EC 1.4.1.3). Catalysed by glutamate dehydrogenase (NAD(P)+): gdhA (Enr17x_13760).
- Ammonia <=> Carbamoyl phosphate. ATP + Ammonia + HCO3- <=> ADP + Carbamoyl phosphate + H2O (R00150, EC 2.7.2.2). Catalysed by carbamate kinase: arcC1 (Enr17x_42780).
- L-Glutamate <=> Ammonia. L-Glutamate + NADP+ + H2O <=> 2-Oxoglutarate + Ammonia + NADPH + H+ (R00248, EC 1.4.1.3). Catalysed by glutamate dehydrogenase (NAD(P)+): gdhA.
- L-Glutamine => Ammonia. L-Glutamine + H2O <=> L-Glutamate + Ammonia (R00256, EC 3.5.1.2, 6.3.5.5). Catalysed by carbamoyl-phosphate synthase large subunit: carB_2; carbamoyl-phosphate synthase small subunit: carA; phosphoribosylformylglycinamidine synthase subunit PurQ / glutaminase: purQ (Enr17x_37410).
- 2-Oxoglutarate => L-Glutamate. L-Aspartate + 2-Oxoglutarate <=> Oxaloacetate + L-Glutamate (R00355, EC 2.6.1.1). Catalysed by aspartate aminotransferase: Enr17x_47240.

Modules complete in this genome
- Ornithine biosynthesis, glutamate => ornithine (M00028)
- Arginine biosynthesis, ornithine => arginine (M00844)
- Ornithine-ammonia cycle (M00978)
